Gut microbiome atlas model msp_0456: Primary bile acid biosynthesis
Organism: unclassified Gemmiger (metagenomic species pangenome msp_0456)
8 reactions.
The model file names no subsystems; reactions are grouped by the subsystem or pathway that their identifiers have in BiGG, VMH, KEGG or MetaCyc, so a group may be only a fragment of its pathway.

reaction | equation | compartment | EC | gene rule | PMID
rxn02015: Taurocholate amidohydrolase | H2O + Taurocholate <-> Taurine + Cholate | cytosol | 3.5.1.24 | - | -
rxn02796: chenodeoxycholoyltaurine amidohydrolase | H2O + Taurochenodeoxycholate <-> Taurine + Chenodiol | cytosol | 3.5.1.24, 3.5.1.74 | - | -
rxn02795: Glycochenodeoxycholate amidohydrolase | H2O + Glycochenodeoxycholate <-> Glycine + Chenodiol | cytosol | 3.5.1.24 | - | -
rxn04068: Glycocholate amidohydrolase | H2O + Glycocholate <-> Glycine + Cholate | cytosol | 3.5.1.24 | - | -
rxn03292: 3alpha,7alpha-Dihydroxy-5beta-cholestane:NAD+ oxidoreductase | NADH + H+ + 7alpha-Hydroxy-5beta-cholestan-3-one -> NAD + 5beta-Cholestane-3alpha,7alpha-diol | cytosol | 1.1.1.50, 1.1.1.53 | - | -
rxn03293: 3alpha,7alpha-Dihydroxy-5beta-cholestane:NADP+ oxidoreductase | NADPH + H+ + 7alpha-Hydroxy-5beta-cholestan-3-one -> NADP + 5beta-Cholestane-3alpha,7alpha-diol | cytosol | 1.1.1.50, 1.1.1.53 | - | -
rxn03295: 3alpha,7alpha,12alpha-Trihydroxy-5beta-cholestane:NAD+ | NADH + H+ + 7alpha,12alpha-Dihydroxy-5beta-cholestan-3-one -> NAD + 3alpha,7alpha,12alpha-Trihydroxycoprostane | cytosol | 1.1.1.50, 1.1.1.53 | - | -
rxn03296: 3alpha,7alpha,12alpha-Trihydroxy-5beta-cholestane:NADP+ | NADPH + H+ + 7alpha,12alpha-Dihydroxy-5beta-cholestan-3-one -> NADP + 3alpha,7alpha,12alpha-Trihydroxycoprostane | cytosol | 1.1.1.50, 1.1.1.53 | - | -